Solute transport > primary active transport > ABC superfamily > ABC2 family
Solanum lycopersicum, MapMan bin assignment (PLAZA 5.0)

Identifier: 24.1.3.2
Parent bin: Solute transport > primary active transport > ABC superfamily
Child terms with annotated genes: Solute transport > primary active transport > ABC superfamily > ABC2 family > subfamily ABCA transporter (8); Solute transport > primary active transport > ABC superfamily > ABC2 family > subfamily ABCG transporter (55)

Solute transport > primary active transport > ABC superfamily > ABC2 family > subfamily ABCA transporter (8):
- LOC101248287 (ABC transporter A family member 8)
- Solyc06g070960.3
- Solyc06g070920.3
- ABCA2 (ABC transporter A family member 2)
- ABCA5 (ABC transporter A family member 5)
- ABCA1 (ABC transporter A family member 1)
- ABCA6 (ABC transporter A family member 6)
- ABCA3 (ABC transporter A family member 3)

Solute transport > primary active transport > ABC superfamily > ABC2 family > subfamily ABCG transporter (55):
- Solyc12g019620.2
- ABCG40 (ABC transporter G family member 40)
- ABCG53 (ABC transporter G family member 53)
- ABCG60 (ABC transporter G family member 60)
- Solyc12g013640.2
- ABCG20 (ABC transporter G family member 20)
- ABCG39 (ABC transporter G family member 39)
- ABCG13 (ABC transporter G family member 13)
- ABCG7 (ABC transporter G family member 7)
- ABCG19 (ABC transporter G family member 19)
- ABCG27 (ABC transporter G family member 27)
- ABCG34 (ABC transporter G family member 34)
- ABCG8 (ABC transporter G family member 8)
- ABCG46 (ABC transporter G family member 46)
- ABCG18 (ABC transporter G family member 18)
- ABCG44 (ABC transporter G family member 44)
- ABCG41 (ABC transporter G family member 41)
- Solyc04g025170.4
- ABCG22 (ABC transporter G family member 22)
- ABCG25 (ABC transporter G family member 25)
- ABCG9 (ABC transporter G family member 9)
- ABCG49 (ABC transporter G family member 49)
- ABCG45 (ABC transporter G family member 45)
- ABCG67 (ABC transporter G family member 67)
- ABCG50 (ABC transporter G family member 50)
- ABCG62 (ABC transporter G family member 62)
- Solyc01g006720.4
- Solyc12g013630.1
- ABCG48 (ABC transporter G family member 48)
- Solyc12g019640.2
- ABCG47 (ABC transporter G family member 47)
- ABCG28 (ABC transporter G family member 28)
- ABCG3 (ABC transporter G family member 3)
- LOC101260938 (pleiotropic drug resistance protein 1-like)
- Solyc08g005580.3
- Solyc11g067000.3
- ABCG26 (ABC transporter G family member 26)
- ABCG11 (ABC transporter G family member 11)
- ABCG52 (ABC transporter G family member 52)
- ABCG12 (ABC transporter G family member 12)
- ABCG43 (ABC transporter G family member 43)
- ABCG6 (ABC transporter G family member 6)
- ABCG5 (ABC transporter G family member 5)
- ABCG23 (ABC transporter G family member 23)
- ABCG10 (ABC transporter G family member 10)
- ABCG42 (ABC transporter G family member 42)
- ABCG54 (ABC transporter G family member 54)
- ABCG36 (ABC transporter G family member 36)
- ABCG14 (ABC transporter G family member 14)
- ABCG15 (ABC transporter G family member 15)
- ABCG4 (ABC transporter G family member 4)
- ABCG35 (ABC transporter G family member 35)
- Solyc11g069820.3
- ABCG33 (ABC transporter G family member 33)
- ABCG37 (ABC transporter G family member 37)
